L-cysteine biosynthesis in Ureibacillus manganicus DSM 26584

Class: Amino-acid biosynthesis. Proteins placed by automatic annotation (unreviewed entries).

Sub-pathway: L-cysteine from L-serine
Step 2 of 2: cysteine synthase (EC 2.5.1.47). Genes: CD29_16805 (A0A0A3HVW4)
  O-acetyl-L-serine + hydrogen sulfide = L-cysteine + acetate [RHEA:14829]
